Organism: Astatotilapia calliptera. Proteins placed by automatic annotation (unreviewed entries).

Member: ribonucleoside-diphosphate reductase (EC 1.17.4.1). Genes: RRM1 (A0A3P8PQA9)
  a 2'-deoxyribonucleoside 5'-diphosphate + [thioredoxin]-disulfide + H2O = a ribonucleoside 5'-diphosphate + [thioredoxin]-dithiol [RHEA:23252]

Pathway: DNA replication (genetic information processing) in Astatotilapia calliptera.
